Pathway: Biosynthesis of unsaturated fatty acids - Phyllobacterium meliloti
KEGG pathway pmel01040
Organism: Phyllobacterium meliloti (Prokaryotes > Bacteria > Alphaproteobacteria > Phyllobacterium)
The steps and any description are KEGG's general ones. This genome's genes are matched to them by orthology.
Only part of this genome's gene assignments is listed here.
Class: Metabolism > Lipid metabolism

Reactions
Palmitoyl-CoA => Hexadecanoic acid. Palmitoyl-CoA + H2O <=> CoA + Hexadecanoic acid (R01274, EC 3.1.2.20). Catalysed by acyl-CoA thioesterase II: tesB (LLE53_015785).
